Path2Models BMID000000142791: Cyanoamino acid metabolism
Organism: Natrinema sp. (strain J7-2)
5 reactions and 7 genes.
The model assigns no subsystems; reactions are grouped by the KEGG pathway of their KEGG reaction, so a group may be only a fragment of its pathway. Arrows are two-way because the pipeline did not curate directions.

reaction | equation | compartment | EC | gene rule | PMID
5,10-Methylenetetrahydrofolate:glycine hydroxymethyltransferase | (6R)-5,10-methylenetetrahydrofolate + H2O + glycine ⇌ L-serine + (6S)-5,6,7,8-tetrahydrofolate | intracellular | 2.1.2.1 | NJ7G_3408 or NJ7G_1122 or NJ7G_2654 | -
(5-Glutamyl)-peptide:amino-acid 5-glutamyltransferase | H2O + gamma-Glutamyl-beta-cyanoalanine ⇌ H(+) + 3-cyano-L-alaninate + L-glutamate | intracellular | 2.3.2.2 | NJ7G_1456 | -
gamma-Glutamyl-beta-aminopropiononitrile amidohydrolase | H2O + gamma-glutamyl-beta-aminopropiononitrile ⇌ β-aminopropionitrile + L-glutamate | intracellular | 2.3.2.2 | NJ7G_1456 | -
L-Asparagine amidohydrolase | NH4(+) + L-aspartate(1-) ⇌ L-asparagine zwitterion + H2O | intracellular | 3.5.1.1, 3.5.1.38, 3.5.5.4 | NJ7G_2851 or NJ7G_2616 or NJ7G_3072 | -
L-aspartate:ammonia ligase (AMP-forming) | H(+) + diphosphate(3-) + AMP + L-asparagine zwitterion ⇌ NH4(+) + ATP + L-aspartate(1-) | intracellular | 6.3.1.1, 6.3.5.4 | NJ7G_2616 or NJ7G_2851 or NJ7G_3072 | -